A KEGG organism pathway
Organism: Alcanivorax borkumensis (Prokaryotes > Bacteria > other Gammaproteobacteria > Alcanivorax)
The steps and any description are KEGG's general ones. This genome's genes are matched to them by orthology.

Reactions
* trans-Cinnamate => cis-3-(3-Carboxyethenyl)-3,5-cyclohexadiene-1,2-diol. trans-Cinnamate + Oxygen + NADH + H+ <=> cis-3-(3-Carboxyethenyl)-3,5-cyclohexadiene-1,2-diol + NAD+ (R06783, EC 1.14.12.19). Catalysed by 3-phenylpropionate/trans-cinnamate dioxygenase ferredoxin reductase component: ABO_0203.
* Phenylpropanoate => cis-3-(Carboxy-ethyl)-3,5-cyclo-hexadiene-1,2-diol. Phenylpropanoate + Oxygen + NADH + H+ <=> cis-3-(Carboxy-ethyl)-3,5-cyclo-hexadiene-1,2-diol + NAD+ (R06782, EC 1.14.12.19). Catalysed by 3-phenylpropionate/trans-cinnamate dioxygenase ferredoxin reductase component: ABO_0203.
* Phenylpyruvate <=> L-Phenylalanine. L-Phenylalanine + 2-Oxoglutarate <=> Phenylpyruvate + L-Glutamate (R00694, EC 2.6.1.1, 2.6.1.9). Catalysed by aspartate aminotransferase: aspC (ABO_0944); histidinol-phosphate aminotransferase: hisC-1 (ABO_0563), hisC-2 (ABO_1748).
* D-Phenylalanine <=> Phenylpyruvate. D-Phenylalanine + 2-Oxoglutarate <=> Phenylpyruvate + D-Glutamate (R01582, EC 2.6.1.21). Catalysed by D-alanine transaminase: dat (ABO_1960).
* 2-Phenylacetamide => Phenylacetic acid. 2-Phenylacetamide + H2O <=> Phenylacetic acid + Ammonia (R02540, EC 3.5.1.4). Catalysed by amidase: amiC (ABO_0120), aimE (ABO_1980), ABO_2482.

The pathway described above: Phenylalanine metabolism - Alcanivorax borkumensis
KEGG pathway abo00360
Class: Metabolism > Amino acid metabolism
